Prephenate biosynthesis in Billgrantia tianxiuensis

Class: Metabolic intermediate biosynthesis. Proteins placed by automatic annotation (unreviewed entries).

Sub-pathway: prephenate from chorismate
Step 1 of 1: chorismate mutase (EC 5.4.99.5); prephenate dehydratase (EC 4.2.1.51). Genes: pheA (EKK97_13005, A0A6I6SS13)
  chorismate = prephenate [RHEA:13897]
  prephenate + H(+) = 3-phenylpyruvate + CO2 + H2O [RHEA:21648]

Not placed at a step:
Other members. Genes: aroQ (EKK97_04230, A0A6I6SNQ0)
